One subsystem of Path2Models BMID000000141621, a genome-scale metabolic model of Pyrobaculum arsenaticum (strain DSM 13514 / JCM 11321): 29 reactions and 40 genes.
The model assigns no subsystems; reactions are grouped by the KEGG pathway of their KEGG reaction, so a group may be only a fragment of its pathway. Arrows are two-way because the pipeline did not curate directions.

- H2O + D-glyceraldehyde 3-phosphate + L-tryptophan zwitterion ⇌ L-serine + (1S,2R)-1-C-(indol-3-yl)glycerol 3-phosphate(2-) in the intracellular. L-serine hydro-lyase [adding 1-C-(indol-3-yl)glycerol 3-phosphate; L-tryptophan and glyceraldehyde-3-phosphate-forming] (EC 4.2.1.20), encoded by PARS_RS07140 [Pars_1418] or trpA [Pars_1422] or MetaCyc_GHGQ_1433_MONOMER or MetaCyc_GHGQ_1437_MONOMER. KEGG R02722.
- indole + D-glyceraldehyde 3-phosphate ⇌ (1S,2R)-1-C-(indol-3-yl)glycerol 3-phosphate(2-) in the intracellular. (1S,2R)-1-C-(indol-3-yl)glycerol 3-phosphate D-glyceraldehyde-3-phosphate-lyase (EC 4.1.2.8, 4.2.1.20), encoded by trpA [Pars_1422] or MetaCyc_GHGQ_1433_MONOMER or MetaCyc_GHGQ_1437_MONOMER. KEGG R02340.
- H(+) + 1-(2-carboxylatophenylamino)-1-deoxy-D-ribulose 5-phosphate(3-) ⇌ CO(2) + H2O + (1S,2R)-1-C-(indol-3-yl)glycerol 3-phosphate(2-) in the intracellular. 1-(2-Carboxyphenylamino)-1-deoxy-D-ribulose-5-phosphate carboxy-lyase(cyclizing) (EC 4.1.1.48), encoded by PARS_RS11360 [Pars_2240] or MetaCyc_GHGQ_2276_MONOMER. KEGG R03508.
- H(+) + prephenate ⇌ CO(2) + H2O + keto-phenylpyruvate in the intracellular. prephenate hydro-lyase (decarboxylating; phenylpyruvate-forming) (EC 1.3.1.12, 4.2.1.51, 4.2.1.91), encoded by PARS_RS00570 [Pars_0111] or MetaCyc_GHGQ_112_MONOMER. KEGG R01373.
- H(+) + L-arogenate(1-) ⇌ CO(2) + H2O + L-phenylalanine in the intracellular. L-arogenate hydro-lyase (decarboxylating; L-phenylalanine-forming) (EC 4.2.1.51, 4.2.1.91), encoded by PARS_RS00570 [Pars_0111]. KEGG R00691.
- prephenate + NAD(+) ⇌ NADH(2-) + CO(2) + 3-(4-hydroxyphenyl)pyruvate in the intracellular. Prephenate:NAD+ oxidoreductase(decarboxylating) (EC 1.3.1.12, 1.3.1.43, 1.3.1.52), encoded by PARS_RS10260 [Pars_2024] or MetaCyc_GHGQ_2056_MONOMER. KEGG R01728.
- 2-oxoglutarate + L-tyrosine zwitterion ⇌ 3-(4-hydroxyphenyl)pyruvate + L-glutamate in the intracellular. L-tyrosine:2-oxoglutarate aminotransferase (EC 2.6.1.1, 2.6.1.5, 2.6.1.57, 2.6.1.9), encoded by PARS_RS09635 [Pars_1904] or PARS_RS10340 [Pars_2040] or PARS_RS00615 [Pars_0120] or PARS_RS00810 [Pars_0159] or MetaCyc_GHGQ_1550_MONOMER. KEGG R00734.
- CO(2) + 3-(4-hydroxyphenyl)pyruvate + NADPH ⇌ NADP(+) + prephenate in the intracellular. Prephenate:NADP+ oxidoreductase(decarboxylating) (EC 1.3.1.13, 1.3.1.43), encoded by PARS_RS10260 [Pars_2024] or MetaCyc_GHGQ_2056_MONOMER. KEGG R01730.
- H(+) + NADPH + 3-Dehydroshikimate ⇌ NADP(+) + shikimate in the intracellular. Shikimate:NADP+ 3-oxidoreductase (EC 1.1.1.25, 1.1.1.282), encoded by aroE [Pars_2118] or MetaCyc_GHGQ_2153_MONOMER. KEGG R02413.
- H(+) + 3-phosphoshikimate + ADP ⇌ ATP + shikimate in the intracellular. ATP:shikimate 3-phosphotransferase (EC 2.7.1.71), encoded by PARS_RS10350 [Pars_2042] or MetaCyc_GHGQ_2074_MONOMER. KEGG R02412.
- 3-Dehydroshikimate + pyrroloquinoline quinol(3-) ⇌ pyrroloquinoline quinone + shikimate in the intracellular. Shikimate:pyrroloquinoline-quinone 3-oxidoreductase (EC 1.1.5.8, 1.1.99.25), encoded by aroE [Pars_2118]. KEGG R02415.
- H(+) + NADH(2-) + 3-Dehydroshikimate ⇌ shikimate + NAD(+) in the intracellular. shikimate:NAD+ 3-oxidoreductase (EC 1.1.1.-, 1.1.1.25, 1.1.1.282), encoded by aroE [Pars_2118]. KEGG R06847.
- H2O + NAD(+) + L-phenylalanine ⇌ H(+) + NADH(2-) + NH4(+) + keto-phenylpyruvate in the intracellular. L-phenylalanine:NAD+ oxidoreductase (deaminating) (EC 1.4.1.20, 1.4.1.9), encoded by PARS_RS00615 [Pars_0120] or PARS_RS00810 [Pars_0159] or PARS_RS09635 [Pars_1904] or PARS_RS10340 [Pars_2040]. KEGG R00688.
- H(+) + anthranilate + H2O + pyruvate ⇌ NH4(+) + chorismate(2-) in the intracellular. chorismate pyruvate-lyase (amino-accepting; anthranilate-forming) (EC 4.1.3.27), encoded by PARS_RS04275 [Pars_0846] or PARS_RS07150 [Pars_1420] or PARS_RS07155 [Pars_1421]. KEGG R00985.
- chorismate(2-) + phosphate ⇌ 5-O-(1-carboxylatovinyl)-3-phosphonatoshikimate in the intracellular. 5-O-(1-Carboxyvinyl)-3-phosphoshikimate phosphate-lyase (chorismate-forming) (EC 4.2.3.5), encoded by aroC [Pars_2119] or MetaCyc_GHGQ_2154_MONOMER. KEGG R01714.
- 3-phosphoshikimate + phosphoenolpyruvate ⇌ 5-O-(1-carboxylatovinyl)-3-phosphonatoshikimate + phosphate in the intracellular. Phosphoenolpyruvate:3-phosphoshikimate 5-O-(1-carboxyvinyl)-transferase (EC 2.5.1.19), encoded by PARS_RS10715 [Pars_2112] or MetaCyc_GHGQ_2147_MONOMER. KEGG R03460.
- H(+) + anthranilate + pyruvate + L-glutamate ⇌ chorismate(2-) + L-glutamine zwitterion in the intracellular. Chorismate pyruvate-lyase (amino-accepting) (EC 4.1.3.27), encoded by PARS_RS04275 [Pars_0846] or PARS_RS07150 [Pars_1420] or PARS_RS07155 [Pars_1421] or MetaCyc_GHGQ_856_MONOMER or MetaCyc_GHGQ_1435_MONOMER or MetaCyc_GHGQ_1436_MONOMER. KEGG R00986.
- chorismate(2-) ⇌ prephenate in the intracellular. Chorismate pyruvatemutase (EC 5.4.99.5), encoded by MetaCyc_GHGQ_2142_MONOMER. KEGG R01715.
- H2O + dioxygen + L-phenylalanine ⇌ NH4(+) + keto-phenylpyruvate + hydrogen peroxide in the intracellular. L-Phenylalanine:oxygen oxidoreductase (deaminating) (EC 1.4.3.2), encoded by PARS_RS00615 [Pars_0120] or PARS_RS00810 [Pars_0159] or PARS_RS09635 [Pars_1904] or PARS_RS10340 [Pars_2040]. KEGG R00689.
- H(+) + H2O + dioxygen + L-tyrosine zwitterion ⇌ H(+) + NH4(+) + 3-(4-hydroxyphenyl)pyruvate + hydrogen peroxide in the intracellular. L-Tyrosine:oxygen oxidoreductase (deaminating) (EC 1.4.3.2), encoded by PARS_RS00615 [Pars_0120] or PARS_RS00810 [Pars_0159] or PARS_RS09635 [Pars_1904] or PARS_RS10340 [Pars_2040]. KEGG R00729.
- pyruvate + L-tyrosine zwitterion ⇌ 3-(4-hydroxyphenyl)pyruvate + L-alanine zwitterion in the intracellular. L-tyrosine:pyruvate aminotransferase (EC 2.6.1.58), encoded by PARS_RS00615 [Pars_0120] or PARS_RS00810 [Pars_0159] or PARS_RS09635 [Pars_1904] or PARS_RS10340 [Pars_2040]. KEGG R09254.
- pyruvate + L-phenylalanine ⇌ keto-phenylpyruvate + L-alanine zwitterion in the intracellular. L-phenylalanine:pyruvate aminotransferase (EC 2.6.1.58), encoded by PARS_RS00615 [Pars_0120] or PARS_RS00810 [Pars_0159] or PARS_RS09635 [Pars_1904] or PARS_RS10340 [Pars_2040]. KEGG R00692.
- 2-oxoglutarate + L-phenylalanine ⇌ keto-phenylpyruvate + L-glutamate in the intracellular. L-Phenylalanine:2-oxoglutarate aminotransferase (EC 2.6.1.1, 2.6.1.24, 2.6.1.42, 2.6.1.5, 2.6.1.57, 2.6.1.58, 2.6.1.60, 2.6.1.7, 2.6.1.9), encoded by PARS_RS00615 [Pars_0120] or PARS_RS00810 [Pars_0159] or PARS_RS09635 [Pars_1904] or PARS_RS10340 [Pars_2040]. KEGG R00694.
- H2O + L-tryptophan zwitterion ⇌ indole + L-serine in the intracellular. L-serine hydro-lyase (adding indole; L-tryptophan-forming) (EC 4.2.1.122, 4.2.1.20), encoded by PARS_RS07140 [Pars_1418] or trpA [Pars_1422] or MetaCyc_GHGQ_1433_MONOMER or MetaCyc_GHGQ_1437_MONOMER. KEGG R00674.
- H2O + D-erythrose 4-phosphate(2-) + phosphoenolpyruvate ⇌ 7-phospho-2-dehydro-3-deoxy-D-arabino-heptonate + phosphate in the intracellular. Phosphoenolpyruvate:D-erythrose-4-phosphate C-(1-carboxyvinyl)transferase (phosphate hydrolysing, 2-carboxy-2-oxoethyl-forming) (EC 2.5.1.54, 4.1.2.15), encoded by aroF [Pars_2107] or MetaCyc_GHGQ_2142_MONOMER. KEGG R01826.
- (-)-3-dehydroquinate + phosphate ⇌ 7-phospho-2-dehydro-3-deoxy-D-arabino-heptonate in the intracellular. 2-Dehydro-3-deoxy-D-arabino-heptonate 7-phosphate phosphate-lyase (cyclyzing) (EC 4.2.3.4, 4.6.1.3), encoded by aroB [Pars_2111] or MetaCyc_GHGQ_1852_MONOMER or MetaCyc_GHGQ_2146_MONOMER. KEGG R03083.
- anthranilate + 5-phosphoribosyl diphosphate ⇌ diphosphate(3-) + N-(5-phosphonato-beta-D-ribosyl)anthranilate in the intracellular. N-(5-Phospho-D-ribosyl)anthranilate:pyrophosphate phosphoribosyl-transferase (EC 2.4.2.18), encoded by trpD [Pars_1419] or MetaCyc_GHGQ_1434_MONOMER. KEGG R01073.
- N-(5-phosphonato-beta-D-ribosyl)anthranilate ⇌ 1-(2-carboxylatophenylamino)-1-deoxy-D-ribulose 5-phosphate(3-) in the intracellular. N-(5-Phospho-beta-D-ribosyl)anthranilate ketol-isomerase (EC 5.3.1.24), encoded by PARS_RS07125 [Pars_1415] or MetaCyc_GHGQ_1430_MONOMER. KEGG R03509.
- H2O + 3-Dehydroshikimate ⇌ (-)-3-dehydroquinate in the intracellular. 3-Dehydroquinate hydro-lyase (EC 4.2.1.10), encoded by PARS_RS10330 [Pars_2038] or MetaCyc_GHGQ_2070_MONOMER. KEGG R03084.

Genes: PARS_RS07140, trpA, MetaCyc_GHGQ_1433_MONOMER, MetaCyc_GHGQ_1437_MONOMER, PARS_RS09635, PARS_RS10340, PARS_RS00615, PARS_RS00810, MetaCyc_GHGQ_1550_MONOMER, aroF, MetaCyc_GHGQ_2142_MONOMER, aroC, MetaCyc_GHGQ_2154_MONOMER, PARS_RS11360, MetaCyc_GHGQ_2276_MONOMER, PARS_RS07125, MetaCyc_GHGQ_1430_MONOMER, trpD, MetaCyc_GHGQ_1434_MONOMER, PARS_RS04275, PARS_RS07150, PARS_RS07155, MetaCyc_GHGQ_856_MONOMER, MetaCyc_GHGQ_1435_MONOMER, MetaCyc_GHGQ_1436_MONOMER, PARS_RS00570, MetaCyc_GHGQ_112_MONOMER, PARS_RS10260, MetaCyc_GHGQ_2056_MONOMER, PARS_RS10715, MetaCyc_GHGQ_2147_MONOMER, PARS_RS10350, MetaCyc_GHGQ_2074_MONOMER, aroE, MetaCyc_GHGQ_2153_MONOMER, PARS_RS10330, MetaCyc_GHGQ_2070_MONOMER, aroB, MetaCyc_GHGQ_1852_MONOMER, MetaCyc_GHGQ_2146_MONOMER

Subsystem: Phenylalanine, tyrosine and tryptophan biosynthesis